# Valine, leucine and isoleucine biosynthesis - Acididesulfobacillus acetoxydans
KEGG pathway aacx00290
Organism: Acididesulfobacillus acetoxydans (Prokaryotes > Bacteria > Clostridia > Acididesulfobacillus)
The steps and any description are KEGG's general ones. This genome's genes are matched to them by orthology.
Class: Metabolism > Amino acid metabolism

Valine/isoleucine biosynthesis, pyruvate => valine / 2-oxobutanoate => isoleucine (module M00019, complete in this genome):
1. Pyruvate => (S)-2-Acetolactate. (S)-2-Acetolactate + CO2 <=> 2 Pyruvate (R00226, EC 2.2.1.6). Catalysed by acetolactate synthase I/II/III large subunit: DEACI_2331, DEACI_2360; acetolactate synthase I/III small subunit: DEACI_2332, DEACI_2361.
2. (S)-2-Acetolactate <=> 3-Hydroxy-3-methyl-2-oxobutanoic acid (R05071, EC 1.1.1.86). Catalysed by ketol-acid reductoisomerase: DEACI_2333.
3. 3-Hydroxy-3-methyl-2-oxobutanoic acid <=> (R)-2,3-Dihydroxy-3-methylbutanoate. (R)-2,3-Dihydroxy-3-methylbutanoate + NADP+ <=> 3-Hydroxy-3-methyl-2-oxobutanoic acid + NADPH + H+ (R04440, EC 1.1.1.86). Catalysed by ketol-acid reductoisomerase: DEACI_2333.
- Alternative to steps 2-3: (S)-2-Acetolactate => (R)-2,3-Dihydroxy-3-methylbutanoate. (R)-2,3-Dihydroxy-3-methylbutanoate + NADP+ <=> (S)-2-Acetolactate + NADPH + H+ (R04439, EC 1.1.1.86). Catalysed by ketol-acid reductoisomerase: DEACI_2333.
4. (R)-2,3-Dihydroxy-3-methylbutanoate => 3-Methyl-2-oxobutanoic acid. (R)-2,3-Dihydroxy-3-methylbutanoate <=> 3-Methyl-2-oxobutanoic acid + H2O (R04441, EC 4.2.1.9). Catalysed by dihydroxy-acid dehydratase: DEACI_2330, DEACI_3893.
5. 3-Methyl-2-oxobutanoic acid => L-Valine. L-Valine + 2-Oxoglutarate <=> 3-Methyl-2-oxobutanoic acid + L-Glutamate (R01214, EC 2.6.1.42). Catalysed by branched-chain amino acid aminotransferase: DEACI_2329.
6. New starting compound: 2-Oxobutanoate => (S)-2-Aceto-2-hydroxybutanoate. Pyruvate + 2-Oxobutanoate <=> (S)-2-Aceto-2-hydroxybutanoate + CO2 (R08648, EC 2.2.1.6). Catalysed by acetolactate synthase I/II/III large subunit: DEACI_2331, DEACI_2360; acetolactate synthase I/III small subunit: DEACI_2332, DEACI_2361.
7. (S)-2-Aceto-2-hydroxybutanoate <=> (R)-3-Hydroxy-3-methyl-2-oxopentanoate (R05069, EC 1.1.1.86). Catalysed by ketol-acid reductoisomerase: DEACI_2333.
8. (R)-3-Hydroxy-3-methyl-2-oxopentanoate <=> (R)-2,3-Dihydroxy-3-methylpentanoate. (R)-2,3-Dihydroxy-3-methylpentanoate + NADP+ <=> (R)-3-Hydroxy-3-methyl-2-oxopentanoate + NADPH + H+ (R05068, EC 1.1.1.86). Catalysed by ketol-acid reductoisomerase: DEACI_2333.
9. (R)-2,3-Dihydroxy-3-methylpentanoate => (S)-3-Methyl-2-oxopentanoic acid. (R)-2,3-Dihydroxy-3-methylpentanoate <=> (S)-3-Methyl-2-oxopentanoic acid + H2O (R05070, EC 4.2.1.9). Catalysed by dihydroxy-acid dehydratase: DEACI_2330, DEACI_3893.
10. (S)-3-Methyl-2-oxopentanoic acid => L-Isoleucine. L-Isoleucine + 2-Oxoglutarate <=> (S)-3-Methyl-2-oxopentanoic acid + L-Glutamate (R02199, EC 2.6.1.42). Catalysed by branched-chain amino acid aminotransferase: DEACI_2329.

Leucine biosynthesis, 2-oxoisovalerate => 2-oxoisocaproate (module M00432, complete in this genome):
1. 3-Methyl-2-oxobutanoic acid + Acetyl-CoA => alpha-Isopropylmalate. alpha-Isopropylmalate + CoA <=> Acetyl-CoA + 3-Methyl-2-oxobutanoic acid + H2O (R01213, EC 2.3.3.13). Catalysed by 2-isopropylmalate synthase: DEACI_1787, DEACI_2284, DEACI_0065.
2. alpha-Isopropylmalate <=> (2R,3S)-3-Isopropylmalate. alpha-Isopropylmalate <=> 2-Isopropylmaleate + H2O (R03968, EC 4.2.1.33). Catalysed by 3-isopropylmalate/(R)-2-methylmalate dehydratase large subunit: DEACI_1784, DEACI_2334; 3-isopropylmalate/(R)-2-methylmalate dehydratase small subunit: DEACI_2335, DEACI_1785. Then: (2R,3S)-3-Isopropylmalate <=> 2-Isopropylmaleate + H2O (R04001, EC 4.2.1.33). Catalysed by 3-isopropylmalate/(R)-2-methylmalate dehydratase large subunit: DEACI_1784, DEACI_2334; 3-isopropylmalate/(R)-2-methylmalate dehydratase small subunit: DEACI_2335, DEACI_1785.
3. (2R,3S)-3-Isopropylmalate => 4-Methyl-2-oxopentanoate. (2R,3S)-3-Isopropylmalate + NAD+ <=> (2S)-2-Isopropyl-3-oxosuccinate + NADH + H+ (R04426, EC 1.1.1.85). Catalysed by 3-isopropylmalate dehydrogenase: DEACI_1786, DEACI_2336. Then: 4-Methyl-2-oxopentanoate + CO2 <=> (2S)-2-Isopropyl-3-oxosuccinate (R01652). Non-enzymatic.

Isoleucine biosynthesis, pyruvate => 2-oxobutanoate (module M00535, partly present):
1. Pyruvate => (R)-2-Methylmalate. Reaction R07399. No gene is listed for this step.
2. (R)-2-Methylmalate => 2-Methylmaleate. (R)-2-Methylmalate <=> 2-Methylmaleate + H2O (R03896, EC 4.2.1.35). Catalysed by 3-isopropylmalate/(R)-2-methylmalate dehydratase large subunit: DEACI_1784, DEACI_2334; 3-isopropylmalate/(R)-2-methylmalate dehydratase small subunit: DEACI_2335, DEACI_1785.
3. 2-Methylmaleate => D-erythro-3-Methylmalate. 2-Methylmaleate + H2O <=> D-erythro-3-Methylmalate (R03898, EC 4.2.1.35). Catalysed by 3-isopropylmalate/(R)-2-methylmalate dehydratase large subunit: DEACI_1784, DEACI_2334; 3-isopropylmalate/(R)-2-methylmalate dehydratase small subunit: DEACI_2335, DEACI_1785.
4. D-erythro-3-Methylmalate => 2-Oxobutanoate. 2-Oxobutanoate + CO2 + NADH + H+ <=> D-erythro-3-Methylmalate + NAD+ (R00994, EC 1.1.1.85). Catalysed by 3-isopropylmalate dehydrogenase: DEACI_1786, DEACI_2336.

Further reactions:
- L-Threonine => 2-Oxobutanoate. L-Threonine <=> 2-Oxobutanoate + Ammonia (R00996, EC 4.3.1.19). Catalysed by threonine dehydratase: DEACI_0163.
- 3-Methyl-2-oxobutanoic acid => L-Valine. L-Valine + H2O + NAD+ <=> 3-Methyl-2-oxobutanoic acid + Ammonia + NADH + H+ (R01434, EC 1.4.1.9). Catalysed by leucine dehydrogenase: DEACI_2774, DEACI_0616.
- (S)-3-Methyl-2-oxopentanoic acid => L-Isoleucine. L-Isoleucine + NAD+ + H2O <=> (S)-3-Methyl-2-oxopentanoic acid + Ammonia + NADH + H+ (R02196, EC 1.4.1.9). Catalysed by leucine dehydrogenase: DEACI_2774, DEACI_0616.
- L-Leucine <=> 4-Methyl-2-oxopentanoate. L-Leucine + H2O + NAD+ <=> 4-Methyl-2-oxopentanoate + Ammonia + NADH + H+ (R01088, EC 1.4.1.9). Catalysed by leucine dehydrogenase: DEACI_2774, DEACI_0616.
- L-Leucine <=> 4-Methyl-2-oxopentanoate. L-Leucine + 2-Oxoglutarate <=> 4-Methyl-2-oxopentanoate + L-Glutamate (R01090, EC 2.6.1.42). Catalysed by branched-chain amino acid aminotransferase: DEACI_2329.

Compounds on the reference map, across all species:
Pyruvate; Acetyl-CoA; 2-Oxobutanoate; L-Leucine; 3-Methyl-2-oxobutanoic acid; L-Valine; L-Threonine; 4-Methyl-2-oxopentanoate; L-Isoleucine; (S)-3-Methyl-2-oxopentanoic acid; 2-Methylmaleate; alpha-Isopropylmalate; (R)-2-Methylmalate; 2-Isopropylmaleate; 3-Hydroxy-3-methyl-2-oxobutanoic acid; (2S)-2-Isopropyl-3-oxosuccinate; (R)-2,3-Dihydroxy-3-methylbutanoate; (2R,3S)-3-Isopropylmalate; (S)-2-Aceto-2-hydroxybutanoate; (R)-2,3-Dihydroxy-3-methylpentanoate; (S)-2-Acetolactate; D-erythro-3-Methylmalate; (R)-3-Hydroxy-3-methyl-2-oxopentanoate

Modules complete in this genome:
- Valine/isoleucine biosynthesis, pyruvate => valine / 2-oxobutanoate => isoleucine (M00019)
- Isoleucine biosynthesis, threonine => 2-oxobutanoate => isoleucine (M00570)
- Leucine biosynthesis, 2-oxoisovalerate => 2-oxoisocaproate (M00432)

Related pathways:
- Glycine, serine and threonine metabolism; Valine, leucine and isoleucine degradation; Pyruvate metabolism
